Enzyme classification > EC_4 lyases > EC_4.3 carbon-nitrogen lyase
Marchantia polymorpha, MapMan bin assignment (PLAZA 5.0)

Identifier: 50.4.3
Parent bin: Enzyme classification > EC_4 lyases

Genes assigned to this bin (4):
Mapoly0142s0036, Mapoly0164s0010, Mapoly0009s0114, Mapoly0019s0152
